# Citrate cycle (TCA cycle) - Ancylobacter polymorphus
KEGG pathway apol00020
Organism: Ancylobacter polymorphus (Prokaryotes > Bacteria > Alphaproteobacteria > Ancylobacter)
Derived from the reference map by orthology, which does not show that the pathway is active here.
Class: Metabolism > Carbohydrate metabolism

## Citrate cycle (TCA cycle, Krebs cycle) (module M00009, complete in this genome)
Step 1: Acetyl-CoA + Oxaloacetate <=> Citrate. Citrate + CoA <=> Acetyl-CoA + H2O + Oxaloacetate (R00351, EC 2.3.3.1). Catalysed by citrate synthase: gltA (K9D25_15035).
Step 2: Citrate <=> Isocitrate. Citrate <=> cis-Aconitate + H2O (R01325, EC 4.2.1.3). Catalysed by aconitate hydratase: acnA (K9D25_07220). Then: Isocitrate <=> cis-Aconitate + H2O (R01900, EC 4.2.1.3). Catalysed by aconitate hydratase: acnA. Alternatively: Citrate <=> Isocitrate (R01324, EC 4.2.1.3). Catalysed by aconitate hydratase: acnA.
Step 3: Isocitrate => 2-Oxoglutarate. Isocitrate + NADP+ <=> Oxalosuccinate + NADPH + H+ (R01899, EC 1.1.1.42). Catalysed by isocitrate dehydrogenase: K9D25_13890. Then: Oxalosuccinate <=> 2-Oxoglutarate + CO2 (R00268, EC 1.1.1.42). Catalysed by isocitrate dehydrogenase: K9D25_13890. Alternatively: Isocitrate + NADP+ <=> 2-Oxoglutarate + CO2 + NADPH + H+ (R00267, EC 1.1.1.42). Catalysed by isocitrate dehydrogenase: K9D25_13890.
Step 4: 2-Oxoglutarate + Enzyme N6-(lipoyl)lysine => [Dihydrolipoyllysine-residue succinyltransferase] S-succinyldihydrolipoyllysine. 2-Oxoglutarate + Thiamin diphosphate <=> 3-Carboxy-1-hydroxypropyl-ThPP + CO2 (R00621, EC 1.2.4.2). Catalysed by 2-oxoglutarate dehydrogenase E1 component: K9D25_08035. Then: 3-Carboxy-1-hydroxypropyl-ThPP + Enzyme N6-(lipoyl)lysine <=> [Dihydrolipoyllysine-residue succinyltransferase] S-succinyldihydrolipoyllysine + Thiamin diphosphate (R03316, EC 1.2.4.2). Catalysed by 2-oxoglutarate dehydrogenase E1 component: K9D25_08035. Alternatively: 2-Oxoglutarate + Enzyme N6-(lipoyl)lysine <=> [Dihydrolipoyllysine-residue succinyltransferase] S-succinyldihydrolipoyllysine + CO2 (R01700, EC 1.2.4.2). Catalysed by 2-oxoglutarate dehydrogenase E1 component: K9D25_08035.
Step 5: [Dihydrolipoyllysine-residue succinyltransferase] S-succinyldihydrolipoyllysine <=> Succinyl-CoA + Enzyme N6-(dihydrolipoyl)lysine. Succinyl-CoA + Enzyme N6-(dihydrolipoyl)lysine <=> CoA + [Dihydrolipoyllysine-residue succinyltransferase] S-succinyldihydrolipoyllysine (R02570, EC 2.3.1.61). Catalysed by 2-oxoglutarate dehydrogenase E2 component (dihydrolipoamide succinyltransferase): odhB (K9D25_08030).
Step 6: Enzyme N6-(dihydrolipoyl)lysine <=> Enzyme N6-(lipoyl)lysine. Enzyme N6-(dihydrolipoyl)lysine + NAD+ <=> Enzyme N6-(lipoyl)lysine + NADH + H+ (R07618, EC 1.8.1.4). Catalysed by dihydrolipoyl dehydrogenase: lpdA (K9D25_08025), lpdA (K9D25_15195).
Step 7: Succinyl-CoA <=> Succinate. ATP + Succinate + CoA <=> ADP + Orthophosphate + Succinyl-CoA (R00405, EC 6.2.1.5). Catalysed by succinyl-CoA synthetase alpha subunit: sucD (K9D25_10260); succinyl-CoA synthetase beta subunit: sucC (K9D25_10265).
Step 8: Succinate <=> Fumarate. Quinone + Succinate <=> Hydroquinone + Fumarate (R02164, EC 1.3.5.1). Catalysed by succinate dehydrogenase flavoprotein subunit: sdhA (K9D25_07950); succinate dehydrogenase iron-sulfur subunit: K9D25_07955; succinate dehydrogenase cytochrome b subunit: sdhC (K9D25_07940); succinate dehydrogenase membrane anchor subunit: sdhD (K9D25_07945).
Step 9: Fumarate <=> (S)-Malate. (S)-Malate <=> Fumarate + H2O (R01082, EC 4.2.1.2). Catalysed by fumarate hydratase, class II: fumC (K9D25_09435).
Step 10: (S)-Malate <=> Oxaloacetate. (S)-Malate + NAD+ <=> Oxaloacetate + NADH + H+ (R00342, EC 1.1.1.37). Catalysed by malate dehydrogenase: mdh (K9D25_08040).

## Pyruvate oxidation, pyruvate => acetyl-CoA (module M00307, complete in this genome)
Step 1: Pyruvate + Thiamin diphosphate => 2-(alpha-Hydroxyethyl)thiamine diphosphate. Pyruvate + Thiamin diphosphate <=> 2-(alpha-Hydroxyethyl)thiamine diphosphate + CO2 (R00014, EC 1.2.4.1). Catalysed by pyruvate dehydrogenase E1 component subunit alpha: pdhA (K9D25_15175); pyruvate dehydrogenase E1 component subunit beta: K9D25_15185; pyruvate dehydrogenase E1 component: K9D25_09005.
Step 2: 2-(alpha-Hydroxyethyl)thiamine diphosphate + Enzyme N6-(lipoyl)lysine <=> [Dihydrolipoyllysine-residue acetyltransferase] S-acetyldihydrolipoyllysine + Thiamin diphosphate (R03270, EC 1.2.4.1). Catalysed by pyruvate dehydrogenase E1 component subunit alpha: pdhA; pyruvate dehydrogenase E1 component subunit beta: K9D25_15185; pyruvate dehydrogenase E1 component: K9D25_09005.
Step 3: [Dihydrolipoyllysine-residue acetyltransferase] S-acetyldihydrolipoyllysine <=> Acetyl-CoA + Enzyme N6-(dihydrolipoyl)lysine. Acetyl-CoA + Enzyme N6-(dihydrolipoyl)lysine <=> CoA + [Dihydrolipoyllysine-residue acetyltransferase] S-acetyldihydrolipoyllysine (R02569, EC 2.3.1.12). Catalysed by pyruvate dehydrogenase E2 component (dihydrolipoyllysine-residue acetyltransferase): K9D25_15190, K9D25_17040.
  Alternative to steps 1-3: Pyruvate => Acetyl-CoA. Pyruvate + CoA + NAD+ <=> Acetyl-CoA + CO2 + NADH + H+ (R00209, EC 1.2.1.104). Catalysed by pyruvate dehydrogenase E1 component subunit alpha: pdhA; pyruvate dehydrogenase E1 component subunit beta: K9D25_15185; pyruvate dehydrogenase E1 component: K9D25_09005; dihydrolipoyl dehydrogenase: lpdA; pyruvate dehydrogenase E2 component (dihydrolipoyllysine-residue acetyltransferase): K9D25_15190, K9D25_17040.
Step 4: Enzyme N6-(dihydrolipoyl)lysine <=> Enzyme N6-(lipoyl)lysine. Reaction R07618 (lpdA), as in step 6 of module M00009.

## Further reactions
  Oxaloacetate => Phosphoenolpyruvate. ATP + Oxaloacetate <=> ADP + Phosphoenolpyruvate + CO2 (R00341, EC 4.1.1.49). Catalysed by phosphoenolpyruvate carboxykinase (ATP): K9D25_03740.
  Pyruvate => Oxaloacetate. ATP + Pyruvate + HCO3- <=> ADP + Orthophosphate + Oxaloacetate (R00344, EC 6.4.1.1). Catalysed by pyruvate carboxylase: pyc (K9D25_22195).

## Modules complete in this genome
  Citrate cycle, first carbon oxidation, oxaloacetate => 2-oxoglutarate (M00010)
  Citrate cycle, second carbon oxidation, 2-oxoglutarate => oxaloacetate (M00011)
  Gluconeogenesis, oxaloacetate => fructose-6P (M00003)
  Citrate cycle (TCA cycle, Krebs cycle) (M00009)
  Pyruvate oxidation, pyruvate => acetyl-CoA (M00307)
